One subsystem of EMBL GEMs Rhodococcus kyotonensis KB10, a genome-scale metabolic model of Rhodococcus kyotonensis KB10: 6 reactions and 10 genes.
The model file names no subsystems; reactions are grouped by the subsystem or pathway that their identifiers have in BiGG, VMH, KEGG or MetaCyc, so a group may be only a fragment of its pathway.

- ATP + CoA + Hexadecanoate (n-C16:0) -> AMP + Palmitoyl-CoA (n-C16:0CoA) + Diphosphate in the cytosol. Fatty acid  CoA ligase  hexadecanoate (EC 6.2.1.3), encoded by WP_068420503.1 or WP_068422887.1 or WP_068423963.1 or WP_068425187.1 or WP_068425398.1 or WP_068427757.1 or WP_068432359.1 or WP_084423499.1 or WP_084423852.1.
- ATP + CoA + Hexadecenoate (n-C16:1) -> AMP + Hexadecenoyl-CoA (n-C16:1CoA) + Diphosphate in the cytosol. Fatty acid  CoA ligase  hexadecenoate, encoded by WP_068422887.1 or WP_068423963.1 or WP_068425187.1 or WP_068427757.1 or WP_068432359.1.
- ATP + CoA + Octadecanoate (n-C18:0) -> AMP + Diphosphate + Stearoyl-CoA (n-C18:0CoA) in the cytosol. Fatty acid  CoA ligase  octadecanoate (EC 6.2.1.3), encoded by WP_068420503.1 or WP_068423963.1.
- ATP + CoA + Octadecenoate (n-C18:1) -> AMP + Octadecenoyl-CoA (n-C18:1CoA) + Diphosphate in the cytosol. Fatty acid  CoA ligase  octadecenoate, encoded by WP_068420805.1 or WP_068422887.1 or WP_068423963.1 or WP_068425187.1 or WP_068427757.1 or WP_068432359.1.
- ATP + CoA + Arachidic acid -> AMP + Diphosphate + Arachidyl coenzyme A in the cytosol. Fatty-acid--CoA ligase, encoded by WP_068423963.1.
- ATP + CoA + Octanoate (n-C8:0) -> AMP + Octanoyl-CoA (n-C8:0CoA) + Diphosphate in the cytosol. Fatty-acid--CoA ligase (octanoate) (EC 6.2.1.3), encoded by WP_068423963.1.

Subsystem: Fatty acid activation